# Biosynthesis of various plant secondary metabolites - Paramecium tetraurelia
KEGG pathway ptm00999
Organism: Paramecium tetraurelia (Eukaryotes > Protists > Alveolates > Ciliates)
Projected from a reference pathway through KEGG orthologs, so not all of it need apply to this organism.
Class: Metabolism > Biosynthesis of other secondary metabolites

## Reactions
- L-Methionine => S-Adenosyl-L-methionine. Orthophosphate + Diphosphate + S-Adenosyl-L-methionine <=> ATP + L-Methionine + H2O (R00177, EC 2.5.1.6). Catalysed by S-adenosylmethionine synthetase: GSPATT00001423001, GSPATT00002622001, GSPATT00003255001, GSPATT00004929001.
- 3-Dehydroshikimate => 3,5-Dehydroshikimate. 3-Dehydroshikimate + NADP+ <=> 3,5-Dehydroshikimate + NADPH + H+ (R12885, EC 1.1.1.25). Catalysed by pentafunctional AROM polypeptide: GSPATT00002455001, GSPATT00006893001.
